Polypeptide chain elongation in Spirosoma arboris

Class: Protein biosynthesis. Proteins placed by automatic annotation (unreviewed entries).

Other members. Genes: efp (GO755_19875, A0A7K1SFG6)
